A KEGG organism pathway
Organism: Halorhodospira halochloris (Prokaryotes > Bacteria > other Gammaproteobacteria > Halorhodospira)
Genes are placed on KEGG's reference pathway by orthology. The organism may not use every step.

Interactions and regulation (reference wiring, genes placed by orthology):
Key: -> activation, -| inhibition, => induced expression, =| repressed expression, --- binding, -+- dissociation, ..> indirect effect, -/- lost interaction, ... state change.
Orthophosphate is linked to the complex of pstB1 + HH1059_10010 [pstA] + HH1059_10000 [pstC] + pstS (relation type not given)
Oleandomycin is linked to the complex of HH1059_17930 [oleC4] + HH1059_17940 [oleC5] (relation type not given)
Fe3+ is linked to the complex of HH1059_21770 [afuC] + HH1059_00370 [afuB] + HH1059_00380 [afuA] (relation type not given)
Molybdate is linked to the complex of modD + modB_2 + modB_1 (relation type not given)
Lipoprotein is linked to the complex of lolD + HH1059_12700 [lolC_E_F] (relation type not given)
Lipopolysaccharide is linked to the complex of HH1059_18570 [lptB] + HH1059_04930 [lptG] + HH1059_04920 [lptF] (relation type not given)
Heme is linked to the complex of ccmA + ccmB + ccmC (relation type not given)
L-Valine/L-Leucine/L-Isoleucine is linked to the complex of HH1059_13580 [livF] + HH1059_13570 [livG] + HH1059_13560 [livM] + HH1059_13550 [livH] + HH1059_13540 [livK] (relation type not given)
Phospholipid is linked to the complex of yrbF + HH1059_18510 [mlaE] + HH1059_18490 [mlaC] + HH1059_18500 [mlaD] + HH1059_18480 [mlaB] (relation type not given)
Zinc cation is linked to the complex of znuC + znuB + znuA (relation type not given)

Genes:
modB_1 (HH1059_23160): molybdenum ABC transporter [K02020]
modB_2 (HH1059_23170): molybdenum transport system permease protein ModB [K02018]
modD (HH1059_23180): molybdenum transport ATP-binding protein ModC [K02017; EC 7.3.2.5]
HH1059_00380: ferric iron ABC transporter [K02012]
HH1059_00370: ferric iron ABC transporter [K02011]
HH1059_21770: ferric iron ABC transporter [K02010; EC 7.2.2.7]
HH1059_18490: uncharacterized ABC transporter [K07323]
HH1059_18500: uncharacterized ABC transporter [K02067]
HH1059_18510: uncharacterized ABC transporter [K02066]
HH1059_18480: uncharacterized protein YrbB [K07122]
yrbF (HH1059_18520): uncharacterized ABC transporter [K02065]
pstS (HH1059_09990): phosphate ABC transporter [K02040]
HH1059_10000: phosphate transport system permease protein PstC [K02037]
HH1059_10010: phosphate transport system permease protein PstA [K02038]
pstB1 (HH1059_10020): phosphate transport ATP-binding protein PstB [K02036; EC 7.3.2.1]
HH1059_13540: branched-chain amino acid ABC transporter [K01999]
HH1059_13550: high-affinity branched-chain amino acid transport system permease protein LivH [K01997]
HH1059_13560: branched-chain amino acid transport system permease protein LivM [K01998]
HH1059_13570: branched-chain amino acid transport ATP-binding protein LivG [K01995]
HH1059_13580: branched-chain amino acid transport ATP-binding protein LivF [K01996]
znuA (HH1059_11510): zinc ABC transporter [K09815]
znuB (HH1059_11530): zinc ABC transporter [K09816]
znuC (HH1059_11520): zinc ABC transporter [K09817; EC 7.2.2.20]
HH1059_17940: ABC transporter [K18233]
HH1059_17930: ABC-type multidrug transport system [K18232]
HH1059_12700: lipoprotein releasing system transmembrane protein LolE [K09808]
lolD (HH1059_12710): lipoprotein releasing system ATP-binding protein LolD [K09810; EC 7.6.2.-]
HH1059_15760: hypothetical protein [K02196]
ccmC (HH1059_15750): cytochrome c-type biogenesis protein CcmC [K02195]
ccmB (HH1059_15740): ABC transporter [K02194]
ccmA (HH1059_15730): ABC transporter [K02193; EC 7.6.2.5]
HH1059_04920: Predicted permease [K07091]
HH1059_04930: Predicted Permease [K11720]
HH1059_18570: lipopolysaccharide ABC transporter [K06861; EC 7.5.2.5]
ftsX (HH1059_01510): cell division protein FtsX [K09811]
HH1059_01520: cell division transporter [K09812]
msbA_1 (HH1059_13470): lipid A export ATP-binding/permease protein MsbA [K11085; EC 7.5.2.6]
msbA_2 (HH1059_24950): lipid A export ATP-binding/permease protein MsbA [K11085; EC 7.5.2.6]
atmA (HH1059_15150): lipid A export ATP-binding/permease protein MsbA [K24821]
HH1059_12430: type I secretion system ATPase [K12536]
HH1059_25610: transport ATP-binding protein CydC [K16012]
HH1059_25620: transport ATP-binding protein CydD [K16013]

The pathway described above: ABC transporters - Halorhodospira halochloris
KEGG pathway hhk02010
Class: Environmental Information Processing > Membrane transport
